Mismatch repair - Trichoplax adhaerens (placozoan)
KEGG pathway tad03430
Organism: Trichoplax adhaerens (placozoan) (Eukaryotes > Animals > other Eumetazoa > Placozoans)
Projected from a reference pathway through KEGG orthologs, so not all of it need apply to this organism.
Class: Genetic Information Processing > Replication and repair

## Genes
  TRIADDRAFT_21244: hypothetical protein [K10858]
  TRIADDRAFT_50100: hypothetical protein [K08734]
  TRIADDRAFT_33687: hypothetical protein [K08737]
  TRIADDRAFT_56718: hypothetical protein [K08735]
  TRIADDRAFT_59762: hypothetical protein [K08739]
  TRIADDRAFT_27705: hypothetical protein [K10754]
  TRIADDRAFT_28707: hypothetical protein [K10755]
  TRIADDRAFT_50137: hypothetical protein [K10755]
  TRIADDRAFT_26016: hypothetical protein [K10756]
  TRIADDRAFT_50695: hypothetical protein [K04802]
  TRIADDRAFT_26121: hypothetical protein [K10746; EC 3.1.-.-]
  TRIADDRAFT_50671: hypothetical protein [K07466]
  TRIADDRAFT_32825: hypothetical protein [K10739]
  TRIADDRAFT_18979: hypothetical protein [K02327; EC 2.7.7.7]
  TRIADDRAFT_52972: hypothetical protein [K02328]
  TRIADDRAFT_52194: hypothetical protein [K03504]
  TRIADDRAFT_34086: hypothetical protein [K10747; EC 6.5.1.1, 6.5.1.6, 6.5.1.7]
